EMBL GEMs Pediococcus damnosus TMW 2 1535: Lipopolysaccharide Biosynthesis / Recycling
Organism: Pediococcus damnosus TMW 2 1535
4 reactions.
The model file names no subsystems; reactions are grouped by the subsystem or pathway that their identifiers have in BiGG, VMH, KEGG or MetaCyc, so a group may be only a fragment of its pathway.

1. Galactosyltransferase LPS O antigen biosynthesis
   Undecaprenyl phosphate + UDPgalactose → UMP + Undecaprenyl-diphosphate-galactose  (cytosol)

2. Rhamnosyl transferase LPS O antigen biosynthesis
   DTDP-L-rhamnose + Undecaprenyl-diphosphate-galactose → DTDP + H+ + Undecaprenyl-diphosphate-galactose-rhamnose  (cytosol)

3. Mannosyl transferase LPS O antigen biosynthesis
   GDP-D-mannose + Undecaprenyl-diphosphate-galactose-rhamnose → GDP + H+ + Undecaprenyl-diphosphate-galactose-rhamnose-mannose  (cytosol)

4. Abequosyl transferase LPS O antigen biosynthesis
   Undecaprenyl-diphosphate-galactose-rhamnose-mannose + CDP-abequose → CDP + H+ + Undecaprenyl diphosphate galactose-rhamnose-mannose-abequose  (cytosol)